caffeoylglucarate biosynthesis in Minicystis rosea
Subsystem of Minicystis-rosea (paromita98/RECONSTRUCTION-OF-GENOME-SCALE-METABOLIC-MODEL), a genome-scale metabolic model of Minicystis rosea. It holds 6 reactions and 5 genes.

1. 4-Coumarate:CoA ligase (AMP-forming) (rxn01182_c0), EC 6.2.1.12
   ATP + CoA + 4-Coumarate => H+ + AMP + PPi + 4-Coumaroyl-CoA  (cytosol)
   Genes: NZ_CP016211_1_5548395_5550164

2. Caffeate:CoA ligase (AMP-forming) (rxn01427_c0), EC 6.2.1.12
   ATP + CoA + Caffeate => H+ + AMP + PPi + Caffeoyl-CoA  (cytosol)
   Genes: NZ_CP016211_1_5548395_5550164

3. Ferulate:CoA ligase (AMP-forming) (rxn01571_c0), EC 6.2.1.12
   ATP + CoA + Ferulate => H+ + AMP + PPi + Feruloyl-CoA  (cytosol)
   Genes: NZ_CP016211_1_13304001_13305551 or NZ_CP016211_1_4373717_4372296 or NZ_CP016211_1_5282136_5280625 or NZ_CP016211_1_5548395_5550164 or NZ_CP016211_1_8035431_8036960

4. Sinapate:CoA ligase (AMP-forming) (rxn01590_c0), EC 6.2.1.12
   ATP + CoA + Sinapate => H+ + AMP + PPi + Sinapoyl-CoA  (cytosol)
   Genes: NZ_CP016211_1_5548395_5550164

5. trans-Cinnamate:CoA ligase (AMP-forming) (rxn01613_c0), EC 6.2.1.12
   ATP + CoA + (E)-Cinnamate => H+ + AMP + PPi + Cinnamoyl-CoA  (cytosol)
   Genes: NZ_CP016211_1_5548395_5550164

6. 4-coumarate:CoA ligase (AMP-forming) (rxn04437_c0), EC 6.2.1.12
   ATP + CoA + 5-Hydroxyferulate => AMP + PPi + 5-Hydroxyferuloyl-CoA  (cytosol)
   Genes: NZ_CP016211_1_5548395_5550164

Genes: NZ_CP016211_1_5548395_5550164, NZ_CP016211_1_13304001_13305551, NZ_CP016211_1_4373717_4372296, NZ_CP016211_1_5282136_5280625, NZ_CP016211_1_8035431_8036960